Pyridoxal 5'-phosphate salvage in Chunga burmeisteri

Class: Cofactor metabolism. Proteins placed by automatic annotation (unreviewed entries).

Sub-pathway: pyridoxal 5'-phosphate from pyridoxal
Step 1 of 1: pyridoxal kinase (EC 2.7.1.35). Genes: Pdxk (CHUBUR_R05010, A0A7K5GG81)
  pyridoxal + ATP = pyridoxal 5'-phosphate + ADP + H(+) [RHEA:10224]
  pyridoxine + ATP = pyridoxine 5'-phosphate + ADP + H(+) [RHEA:25108]
  pyridoxamine + ATP = pyridoxamine 5'-phosphate + ADP + H(+) [RHEA:25104]

Not placed at a step:
Other members. Genes: Pnpo (CHUBUR_R11436, A0A7K5GYZ0)
